Organism: Candidatus Melainabacteria bacterium MEL.A1, genome GCA_001765415.1 (Other_Bacteria); 1 of 2 orthologous groups of one pathway present.

- AdhE, Succinate-semialdehyde dehydrogenase (COG1012; EC 1.2.1.16): BHV42_01465 (AOR37941.1, 461 aa), BHV42_03805 (AOR39409.1, 875 aa)
  (1) succinate semialdehyde + NADP(+) + H2O = succinate + NADPH + 2 H(+). (2) succinate semialdehyde + NAD(+) + H2O = succinate + NADH + 2 H(+)
Not found in this genome: PutA (COG0506)

Pathway or system: Proline degradation.
